Organism: Arabidopsis thaliana
Source: MapMan bin assignment (MapMan store resource 532)

Genes assigned to this bin (1):
- PSBY (photosystem II BY)

MapMan bin: Photosynthesis > photophosphorylation > photosystem II > PS-II complex > component PsbY
Identifier: 1.1.1.2.13
Parent bin: Photosynthesis > photophosphorylation > photosystem II > PS-II complex
